MapMan bin: Vesicle trafficking > endocytic trafficking > Retromer-mediated protein recycling > Retromer complex
Species: Davidia involucrata
Database: MapMan bin assignment (PLAZA 5.0)
Identifier: 22.4.2.1
Parent bin: Vesicle trafficking > endocytic trafficking > Retromer-mediated protein recycling
Child terms with annotated genes: Vesicle trafficking > endocytic trafficking > Retromer-mediated protein recycling > Retromer complex > component VPS35 (4); Vesicle trafficking > endocytic trafficking > Retromer-mediated protein recycling > Retromer complex > component VPS29 (3); Vesicle trafficking > endocytic trafficking > Retromer-mediated protein recycling > Retromer complex > component VPS26 (2); Vesicle trafficking > endocytic trafficking > Retromer-mediated protein recycling > Retromer complex > component VPS26c (1)

Vesicle trafficking > endocytic trafficking > Retromer-mediated protein recycling > Retromer complex > component VPS35 (4):
Dinv31868, Dinv31869, Dinv33654, Dinv40119

Vesicle trafficking > endocytic trafficking > Retromer-mediated protein recycling > Retromer complex > component VPS29 (3):
- Dinv06526
- Dinv19933
- Dinv38684

Vesicle trafficking > endocytic trafficking > Retromer-mediated protein recycling > Retromer complex > component VPS26 (2):
- Dinv29240
- Dinv35364

Vesicle trafficking > endocytic trafficking > Retromer-mediated protein recycling > Retromer complex > component VPS26c (1):
Dinv08205
